Organism: Cesiribacter andamanensis AMV16. Proteins placed by automatic annotation (unreviewed entries).

Sub-pathway: 1-deoxy-D-xylulose 5-phosphate from D-glyceraldehyde 3-phosphate and pyruvate
Step 1 of 1: 1-deoxy-D-xylulose-5-phosphate synthase (EC 2.2.1.7). Genes: dxs_2 (ADICEAN_02591, M7N4S6)
  D-glyceraldehyde 3-phosphate + pyruvate + H(+) = 1-deoxy-D-xylulose 5-phosphate + CO2 [RHEA:12605]

Pathway: 1-deoxy-D-xylulose 5-phosphate biosynthesis (metabolic intermediate biosynthesis) in Cesiribacter andamanensis AMV16.
